# Pentose phosphate pathway - Haloferax larsenii
KEGG pathway hls00030
Organism: Haloferax larsenii (Prokaryotes > Archaea > Methanobacteriota > Haloferax)
Genes are placed on KEGG's reference pathway by orthology. The organism may not use every step.
Class: Metabolism > Carbohydrate metabolism

The pentose phosphate pathway is a process of glucose turnover that produces NADPH as reducing equivalents and pentoses as essential parts of nucleotides. There are two different phases in the pathway. One is irreversible oxidative phase in which glucose-6P is converted to ribulose-5P by oxidative decarboxylation, and NADPH is generated. The other is reversible non-oxidative phase in which phosphorylated sugars are interconverted to generate xylulose-5P, ribulose-5P, and ribose-5P. Phosphoribosyl pyrophosphate (PRPP) formed from ribose-5P is an activated compound used in the biosynthesis of histidine and purine/pyrimidine nucleotides. This pathway map also shows the Entner-Doudoroff pathway where 6-P-gluconate is dehydrated and then cleaved into pyruvate and glyceraldehyde-3P.

[Semi-phosphorylative Entner-Doudoroff pathway, gluconate => glycerate-3P (module M00308, complete in this genome)]
Step 1: D-Gluconic acid => 2-Dehydro-3-deoxy-D-gluconate. D-Gluconic acid <=> 2-Dehydro-3-deoxy-D-gluconate + H2O (R01538, EC 4.2.1.140). Catalysed by gluconate/galactonate dehydratase: KU306_12510.
Step 2: 2-Dehydro-3-deoxy-D-gluconate => 2-Dehydro-3-deoxy-6-phospho-D-gluconate. ATP + 2-Dehydro-3-deoxy-D-gluconate <=> ADP + 2-Dehydro-3-deoxy-6-phospho-D-gluconate (R01541, EC 2.7.1.178, 2.7.1.45). Catalysed by 2-dehydro-3-deoxygluconokinase: KU306_07325, KU306_16145.
Step 3: 2-Dehydro-3-deoxy-6-phospho-D-gluconate <=> D-Glyceraldehyde 3-phosphate + Pyruvate (R05605, EC 4.1.2.14, 4.1.2.55). Catalysed by 2-dehydro-3-deoxyphosphogluconate aldolase / (4S)-4-hydroxy-2-oxoglutarate aldolase: eda (KU306_09325), eda (KU306_16150).
Step 4: D-Glyceraldehyde 3-phosphate => 3-Phospho-D-glyceroyl phosphate. D-Glyceraldehyde 3-phosphate + Orthophosphate + NAD+ <=> 3-Phospho-D-glyceroyl phosphate + NADH + H+ (R01061, EC 1.2.1.12, 1.2.1.59). Catalysed by glyceraldehyde 3-phosphate dehydrogenase (phosphorylating): gap (KU306_06995); glyceraldehyde-3-phosphate dehydrogenase (NAD(P)+) (phosphorylating): KU306_06975. Alternatively: D-Glyceraldehyde 3-phosphate + Orthophosphate + NADP+ <=> 3-Phospho-D-glyceroyl phosphate + NADPH + H+ (R01063, EC 1.2.1.59). Catalysed by glyceraldehyde-3-phosphate dehydrogenase (NAD(P)+) (phosphorylating): KU306_06975.
Step 5: 3-Phospho-D-glyceroyl phosphate => 3-Phospho-D-glycerate. ATP + 3-Phospho-D-glycerate <=> ADP + 3-Phospho-D-glyceroyl phosphate (R01512, EC 2.7.2.3). Catalysed by phosphoglycerate kinase: KU306_06990.

[Pentose phosphate pathway, oxidative phase, glucose-6P => ribulose-5P (module M00006, partly present)]
Step 1: beta-D-Glucose 6-phosphate => D-Glucono-1,5-lactone 6-phosphate. beta-D-Glucose 6-phosphate + NAD+ <=> D-Glucono-1,5-lactone 6-phosphate + NADH + H+ (R10907, EC 1.1.1.388). Catalysed by NAD+ dependent glucose-6-phosphate dehydrogenase: KU306_07145.
Step 2: D-Glucono-1,5-lactone 6-phosphate => 6-Phospho-D-gluconate. Reaction R02035. No gene is listed for this step.
Step 3: 6-Phospho-D-gluconate => D-Ribulose 5-phosphate. 6-Phospho-D-gluconate + NADP+ <=> D-Ribulose 5-phosphate + CO2 + NADPH + H+ (R01528, EC 1.1.1.44). Catalysed by 6-phosphogluconate dehydrogenase: gnd (KU306_03700). Alternatively: 6-Phospho-D-gluconate + NAD+ <=> D-Ribulose 5-phosphate + CO2 + NADH + H+ (R10221, EC 1.1.1.343). Catalysed by 6-phosphogluconate dehydrogenase: gnd.

[Further reactions]
* D-Ribulose 5-phosphate <=> D-Ribose 5-phosphate. D-Ribose 5-phosphate <=> D-Ribulose 5-phosphate (R01056, EC 5.3.1.6). Catalysed by ribose 5-phosphate isomerase A: rpiA (KU306_05600).
* D-Fructose 6-phosphate <=> alpha-D-Glucose 6-phosphate. alpha-D-Glucose 6-phosphate <=> D-Fructose 6-phosphate (R13199, EC 5.3.1.9). Catalysed by glucose-6-phosphate isomerase: KU306_02685.
* alpha-D-Glucose 6-phosphate <=> beta-D-Glucose 6-phosphate (R02739, EC 5.3.1.9). Catalysed by glucose-6-phosphate isomerase: KU306_02685.
* D-Fructose 1,6-bisphosphate <=> D-Glyceraldehyde 3-phosphate. D-Fructose 1,6-bisphosphate <=> Glycerone phosphate + D-Glyceraldehyde 3-phosphate (R01068, EC 4.1.2.13). Catalysed by fructose-bisphosphate aldolase, class II: KU306_12555; fructose-bisphosphate aldolase / 2-amino-3,7-dideoxy-D-threo-hept-6-ulosonate synthase: KU306_08485.
* D-Ribose 5-phosphate <=> 5-Phospho-alpha-D-ribose 1-diphosphate. ATP + D-Ribose 5-phosphate <=> AMP + 5-Phospho-alpha-D-ribose 1-diphosphate (R01049, EC 2.7.6.1). Catalysed by ribose-phosphate pyrophosphokinase: KU306_05825.
* D-Glyceraldehyde => D-Glycerate. D-Glyceraldehyde + H2O + Oxidized ferredoxin <=> D-Glycerate + H+ + Reduced ferredoxin (R08571, EC 1.2.7.5). Catalysed by aldehyde:ferredoxin oxidoreductase: KU306_02130, KU306_02975.
* D-Fructose 1,6-bisphosphate => D-Fructose 6-phosphate. D-Fructose 1,6-bisphosphate + H2O <=> D-Fructose 6-phosphate + Orthophosphate (R00762, EC 3.1.3.11). Catalysed by fructose-1,6-bisphosphatase I: KU306_12285.
* alpha-D-Glucose 6-phosphate <=> beta-D-Fructose 6-phosphate (R02740, EC 5.3.1.9). Catalysed by glucose-6-phosphate isomerase: KU306_02685.
* D-Glycerate => 2-Phospho-D-glycerate. D-Glycerate + ATP <=> 2-Phospho-D-glycerate + ADP (R08572, EC 2.7.1.165). Catalysed by glycerate 2-kinase: KU306_12835.
* D-Glucose => D-Glucono-1,5-lactone. D-Glucose + Quinone <=> D-Glucono-1,5-lactone + Hydroquinone (R00305, EC 1.1.5.9). Catalysed by glucose dehydrogenase: KU306_15195.
* alpha-D-Ribose 1-phosphate <=> D-Ribose 5-phosphate (R01057, EC 5.4.2.2, 5.4.2.7). Catalysed by phosphomannomutase / phosphoglucomutase: glmM (KU306_04510); phosphopentomutase: KU306_11830.
* 2-Deoxy-D-ribose 1-phosphate <=> 2-Deoxy-D-ribose 5-phosphate (R02749, EC 5.4.2.7). Catalysed by phosphopentomutase: KU306_11830.
* 2-Deoxy-D-ribose 5-phosphate <=> D-Glyceraldehyde 3-phosphate. 2-Deoxy-D-ribose 5-phosphate <=> D-Glyceraldehyde 3-phosphate + Acetaldehyde (R01066, EC 4.1.2.4). Catalysed by deoxyribose-phosphate aldolase: deoC (KU306_15635).
* D-Ribose 1,5-bisphosphate <=> D-Ribulose 1,5-bisphosphate (R10555, EC 5.3.1.29). Catalysed by ribose 1,5-bisphosphate isomerase: KU306_09425.
* alpha-D-Ribose 1-phosphate => D-Ribose 1,5-bisphosphate. alpha-D-Ribose 1-phosphate + ATP <=> D-Ribose 1,5-bisphosphate + ADP (R13089, EC 2.7.1.239). Catalysed by alpha-D-ribose-1-phosphate 5-kinase (ATP): KU306_15625.

[Other genes on the map]
* KU306_03150: glucose 1-dehydrogenase [K22969; EC 1.1.1.47]
* KU306_10095: glucose 1-dehydrogenase [K22969; EC 1.1.1.47]

[Compounds on the reference map, across all species]
Pyruvate; D-Glucose; D-Fructose 6-phosphate; D-Ribose 5-phosphate; D-Glyceraldehyde 3-phosphate; 5-Phospho-alpha-D-ribose 1-diphosphate; D-Ribose; 3-Phospho-D-glycerate; D-Glucono-1,5-lactone; D-Ribulose 5-phosphate; 2-Dehydro-3-deoxy-D-gluconate; beta-D-Glucose; D-Xylulose 5-phosphate; D-Gluconic acid; D-Glycerate; D-Erythrose 4-phosphate; 6-Phospho-D-gluconate; D-Fructose 1,6-bisphosphate; D-Glyceraldehyde; alpha-D-Ribose 1-phosphate; 2-Phospho-D-glycerate; alpha-D-Glucose 6-phosphate; 2-Deoxy-D-ribose 1-phosphate; 2-Deoxy-D-ribose 5-phosphate; D-Ribose 1,5-bisphosphate; beta-D-Glucose 6-phosphate; D-Ribulose 1,5-bisphosphate; 6-Phospho-2-dehydro-D-gluconate; D-Glucono-1,5-lactone 6-phosphate; Deoxyribose; Sedoheptulose; 2-Amino-2-deoxy-D-gluconate; 2-Dehydro-3-deoxy-6-phospho-D-gluconate; Sedoheptulose 7-phosphate; D-arabino-Hex-3-ulose 6-phosphate; 2-Keto-D-gluconic acid; D-Glucosaminate-6-phosphate

[Modules complete in this genome]
* PRPP biosynthesis, ribose-5P => PRPP (M00005)
* Semi-phosphorylative Entner-Doudoroff pathway, gluconate => glycerate-3P (M00308)
* Pentose bisphosphate pathway (nucleoside degradation), archaea, nucleoside/NMP => 3-PGA/glycerone phosphate (M00968)

[Related pathways]
* Glycolysis / Gluconeogenesis; Pentose and glucuronate interconversions; Galactose metabolism; Purine metabolism; Pyrimidine metabolism; Histidine metabolism; Glyoxylate and dicarboxylate metabolism; Vitamin B6 metabolism
